ecHepG2 (ecModels, ecHepG2): Fatty acid activation (endoplasmic reticular) (part 1 of 5)
Organism: Homo sapiens
765 reactions and 7 genes.

reaction | equation | compartment | EC | gene rule | PMID
(arm) | ATP + CoA + oleate => pmet_HMR_2959 | endoplasmic reticulum | - | ACSL4 or ACSL3 or SLC27A2 or ACSL1 or ACSL6 or ACSL5 | -
(No1) | 0.0095785 prot_O60488 [extracellular] + pmet_HMR_2959 [endoplasmic reticulum] => AMP [endoplasmic reticulum] + oleoyl-CoA [endoplasmic reticulum] + PPi [endoplasmic reticulum] | several | - | ACSL4 | -
(No2) | 0.0095785 prot_O95573 [extracellular] + pmet_HMR_2959 [endoplasmic reticulum] => AMP [endoplasmic reticulum] + oleoyl-CoA [endoplasmic reticulum] + PPi [endoplasmic reticulum] | several | - | ACSL3 | -
(No3) | 0.0095785 prot_O14975 [extracellular] + pmet_HMR_2959 [endoplasmic reticulum] => AMP [endoplasmic reticulum] + oleoyl-CoA [endoplasmic reticulum] + PPi [endoplasmic reticulum] | several | - | SLC27A2 | -
(No4) | 0.0095785 prot_P33121 [extracellular] + pmet_HMR_2959 [endoplasmic reticulum] => AMP [endoplasmic reticulum] + oleoyl-CoA [endoplasmic reticulum] + PPi [endoplasmic reticulum] | several | - | ACSL1 | -
(No5) | 0.0095785 prot_Q9UKU0 [extracellular] + pmet_HMR_2959 [endoplasmic reticulum] => AMP [endoplasmic reticulum] + oleoyl-CoA [endoplasmic reticulum] + PPi [endoplasmic reticulum] | several | - | ACSL6 | -
(No6) | 0.0095785 prot_Q9ULC5 [extracellular] + pmet_HMR_2959 [endoplasmic reticulum] => AMP [endoplasmic reticulum] + oleoyl-CoA [endoplasmic reticulum] + PPi [endoplasmic reticulum] | several | - | ACSL5 | -
(arm) | AMP + lauroyl-CoA + PPi => pmet_HMR_2942 | endoplasmic reticulum | - | ACSL4 or ACSL3 or SLC27A2 or ACSL1 or ACSL6 or ACSL5 | -
(No1) | 0.00023148 prot_O60488 [extracellular] + pmet_HMR_2942 [endoplasmic reticulum] => ATP [endoplasmic reticulum] + CoA [endoplasmic reticulum] + lauric acid [endoplasmic reticulum] | several | - | ACSL4 | -
(reversible) (arm) | ATP + CoA + lauric acid => pmet_HMR_2942_REV | endoplasmic reticulum | - | ACSL4 or ACSL3 or SLC27A2 or ACSL1 or ACSL6 or ACSL5 | -
(reversible) (No1) | 0.0095785 prot_O60488 [extracellular] + pmet_HMR_2942_REV [endoplasmic reticulum] => AMP [endoplasmic reticulum] + lauroyl-CoA [endoplasmic reticulum] + PPi [endoplasmic reticulum] | several | - | ACSL4 | -
(reversible) (No2) | 0.0095785 prot_O95573 [extracellular] + pmet_HMR_2942_REV [endoplasmic reticulum] => AMP [endoplasmic reticulum] + lauroyl-CoA [endoplasmic reticulum] + PPi [endoplasmic reticulum] | several | - | ACSL3 | -
(reversible) (No3) | 0.0095785 prot_O14975 [extracellular] + pmet_HMR_2942_REV [endoplasmic reticulum] => AMP [endoplasmic reticulum] + lauroyl-CoA [endoplasmic reticulum] + PPi [endoplasmic reticulum] | several | - | SLC27A2 | -
(reversible) (No4) | 0.0095785 prot_P33121 [extracellular] + pmet_HMR_2942_REV [endoplasmic reticulum] => AMP [endoplasmic reticulum] + lauroyl-CoA [endoplasmic reticulum] + PPi [endoplasmic reticulum] | several | - | ACSL1 | -
(reversible) (No5) | 0.0095785 prot_Q9UKU0 [extracellular] + pmet_HMR_2942_REV [endoplasmic reticulum] => AMP [endoplasmic reticulum] + lauroyl-CoA [endoplasmic reticulum] + PPi [endoplasmic reticulum] | several | - | ACSL6 | -
(reversible) (No6) | 0.0095785 prot_Q9ULC5 [extracellular] + pmet_HMR_2942_REV [endoplasmic reticulum] => AMP [endoplasmic reticulum] + lauroyl-CoA [endoplasmic reticulum] + PPi [endoplasmic reticulum] | several | - | ACSL5 | -
(No2) | 0.00023148 prot_O95573 [extracellular] + pmet_HMR_2942 [endoplasmic reticulum] => ATP [endoplasmic reticulum] + CoA [endoplasmic reticulum] + lauric acid [endoplasmic reticulum] | several | - | ACSL3 | -
(No3) | 0.00023148 prot_O14975 [extracellular] + pmet_HMR_2942 [endoplasmic reticulum] => ATP [endoplasmic reticulum] + CoA [endoplasmic reticulum] + lauric acid [endoplasmic reticulum] | several | - | SLC27A2 | -
(No4) | 0.00023148 prot_P33121 [extracellular] + pmet_HMR_2942 [endoplasmic reticulum] => ATP [endoplasmic reticulum] + CoA [endoplasmic reticulum] + lauric acid [endoplasmic reticulum] | several | - | ACSL1 | -
(No5) | 0.00023148 prot_Q9UKU0 [extracellular] + pmet_HMR_2942 [endoplasmic reticulum] => ATP [endoplasmic reticulum] + CoA [endoplasmic reticulum] + lauric acid [endoplasmic reticulum] | several | - | ACSL6 | -
(No6) | 0.00023148 prot_Q9ULC5 [extracellular] + pmet_HMR_2942 [endoplasmic reticulum] => ATP [endoplasmic reticulum] + CoA [endoplasmic reticulum] + lauric acid [endoplasmic reticulum] | several | - | ACSL5 | -
(arm) | AMP + PPi + tridecanoyl-CoA => pmet_HMR_2943 | endoplasmic reticulum | - | ACSL4 or ACSL3 or SLC27A2 or ACSL1 or ACSL6 or ACSL5 | -
(No1) | 0.00023148 prot_O60488 [extracellular] + pmet_HMR_2943 [endoplasmic reticulum] => ATP [endoplasmic reticulum] + CoA [endoplasmic reticulum] + tridecylic acid [endoplasmic reticulum] | several | - | ACSL4 | -
(reversible) (arm) | ATP + CoA + tridecylic acid => pmet_HMR_2943_REV | endoplasmic reticulum | - | ACSL4 or ACSL3 or SLC27A2 or ACSL1 or ACSL6 or ACSL5 | -
(reversible) (No1) | 0.0095785 prot_O60488 [extracellular] + pmet_HMR_2943_REV [endoplasmic reticulum] => AMP [endoplasmic reticulum] + PPi [endoplasmic reticulum] + tridecanoyl-CoA [endoplasmic reticulum] | several | - | ACSL4 | -
(reversible) (No2) | 0.0095785 prot_O95573 [extracellular] + pmet_HMR_2943_REV [endoplasmic reticulum] => AMP [endoplasmic reticulum] + PPi [endoplasmic reticulum] + tridecanoyl-CoA [endoplasmic reticulum] | several | - | ACSL3 | -
(reversible) (No3) | 0.0095785 prot_O14975 [extracellular] + pmet_HMR_2943_REV [endoplasmic reticulum] => AMP [endoplasmic reticulum] + PPi [endoplasmic reticulum] + tridecanoyl-CoA [endoplasmic reticulum] | several | - | SLC27A2 | -
(reversible) (No4) | 0.0095785 prot_P33121 [extracellular] + pmet_HMR_2943_REV [endoplasmic reticulum] => AMP [endoplasmic reticulum] + PPi [endoplasmic reticulum] + tridecanoyl-CoA [endoplasmic reticulum] | several | - | ACSL1 | -
(reversible) (No5) | 0.0095785 prot_Q9UKU0 [extracellular] + pmet_HMR_2943_REV [endoplasmic reticulum] => AMP [endoplasmic reticulum] + PPi [endoplasmic reticulum] + tridecanoyl-CoA [endoplasmic reticulum] | several | - | ACSL6 | -
(reversible) (No6) | 0.0095785 prot_Q9ULC5 [extracellular] + pmet_HMR_2943_REV [endoplasmic reticulum] => AMP [endoplasmic reticulum] + PPi [endoplasmic reticulum] + tridecanoyl-CoA [endoplasmic reticulum] | several | - | ACSL5 | -
(No2) | 0.00023148 prot_O95573 [extracellular] + pmet_HMR_2943 [endoplasmic reticulum] => ATP [endoplasmic reticulum] + CoA [endoplasmic reticulum] + tridecylic acid [endoplasmic reticulum] | several | - | ACSL3 | -
(No3) | 0.00023148 prot_O14975 [extracellular] + pmet_HMR_2943 [endoplasmic reticulum] => ATP [endoplasmic reticulum] + CoA [endoplasmic reticulum] + tridecylic acid [endoplasmic reticulum] | several | - | SLC27A2 | -
(No4) | 0.00023148 prot_P33121 [extracellular] + pmet_HMR_2943 [endoplasmic reticulum] => ATP [endoplasmic reticulum] + CoA [endoplasmic reticulum] + tridecylic acid [endoplasmic reticulum] | several | - | ACSL1 | -
(No5) | 0.00023148 prot_Q9UKU0 [extracellular] + pmet_HMR_2943 [endoplasmic reticulum] => ATP [endoplasmic reticulum] + CoA [endoplasmic reticulum] + tridecylic acid [endoplasmic reticulum] | several | - | ACSL6 | -
(No6) | 0.00023148 prot_Q9ULC5 [extracellular] + pmet_HMR_2943 [endoplasmic reticulum] => ATP [endoplasmic reticulum] + CoA [endoplasmic reticulum] + tridecylic acid [endoplasmic reticulum] | several | - | ACSL5 | -
(arm) | AMP + myristoyl-CoA + PPi => pmet_HMR_2944 | endoplasmic reticulum | - | ACSL4 or ACSL3 or SLC27A2 or ACSL1 or ACSL6 or ACSL5 | -
(No1) | 0.00023148 prot_O60488 [extracellular] + pmet_HMR_2944 [endoplasmic reticulum] => ATP [endoplasmic reticulum] + CoA [endoplasmic reticulum] + myristic acid [endoplasmic reticulum] | several | - | ACSL4 | -
(reversible) (arm) | ATP + CoA + myristic acid => pmet_HMR_2944_REV | endoplasmic reticulum | - | ACSL4 or ACSL3 or SLC27A2 or ACSL1 or ACSL6 or ACSL5 | -
(reversible) (No1) | 0.0095785 prot_O60488 [extracellular] + pmet_HMR_2944_REV [endoplasmic reticulum] => AMP [endoplasmic reticulum] + myristoyl-CoA [endoplasmic reticulum] + PPi [endoplasmic reticulum] | several | - | ACSL4 | -
(reversible) (No2) | 0.0095785 prot_O95573 [extracellular] + pmet_HMR_2944_REV [endoplasmic reticulum] => AMP [endoplasmic reticulum] + myristoyl-CoA [endoplasmic reticulum] + PPi [endoplasmic reticulum] | several | - | ACSL3 | -
(reversible) (No3) | 0.0095785 prot_O14975 [extracellular] + pmet_HMR_2944_REV [endoplasmic reticulum] => AMP [endoplasmic reticulum] + myristoyl-CoA [endoplasmic reticulum] + PPi [endoplasmic reticulum] | several | - | SLC27A2 | -
(reversible) (No4) | 0.0095785 prot_P33121 [extracellular] + pmet_HMR_2944_REV [endoplasmic reticulum] => AMP [endoplasmic reticulum] + myristoyl-CoA [endoplasmic reticulum] + PPi [endoplasmic reticulum] | several | - | ACSL1 | -
(reversible) (No5) | 0.0095785 prot_Q9UKU0 [extracellular] + pmet_HMR_2944_REV [endoplasmic reticulum] => AMP [endoplasmic reticulum] + myristoyl-CoA [endoplasmic reticulum] + PPi [endoplasmic reticulum] | several | - | ACSL6 | -
(reversible) (No6) | 0.0095785 prot_Q9ULC5 [extracellular] + pmet_HMR_2944_REV [endoplasmic reticulum] => AMP [endoplasmic reticulum] + myristoyl-CoA [endoplasmic reticulum] + PPi [endoplasmic reticulum] | several | - | ACSL5 | -
(No2) | 0.00023148 prot_O95573 [extracellular] + pmet_HMR_2944 [endoplasmic reticulum] => ATP [endoplasmic reticulum] + CoA [endoplasmic reticulum] + myristic acid [endoplasmic reticulum] | several | - | ACSL3 | -
(No3) | 0.00023148 prot_O14975 [extracellular] + pmet_HMR_2944 [endoplasmic reticulum] => ATP [endoplasmic reticulum] + CoA [endoplasmic reticulum] + myristic acid [endoplasmic reticulum] | several | - | SLC27A2 | -
(No4) | 0.00023148 prot_P33121 [extracellular] + pmet_HMR_2944 [endoplasmic reticulum] => ATP [endoplasmic reticulum] + CoA [endoplasmic reticulum] + myristic acid [endoplasmic reticulum] | several | - | ACSL1 | -
(No5) | 0.00023148 prot_Q9UKU0 [extracellular] + pmet_HMR_2944 [endoplasmic reticulum] => ATP [endoplasmic reticulum] + CoA [endoplasmic reticulum] + myristic acid [endoplasmic reticulum] | several | - | ACSL6 | -
(No6) | 0.00023148 prot_Q9ULC5 [extracellular] + pmet_HMR_2944 [endoplasmic reticulum] => ATP [endoplasmic reticulum] + CoA [endoplasmic reticulum] + myristic acid [endoplasmic reticulum] | several | - | ACSL5 | -
(arm) | 5-tetradecenoyl-CoA + AMP + PPi => pmet_HMR_2945 | endoplasmic reticulum | - | ACSL4 or ACSL3 or SLC27A2 or ACSL1 or ACSL6 or ACSL5 | -
(No1) | 0.00023148 prot_O60488 [extracellular] + pmet_HMR_2945 [endoplasmic reticulum] => ATP [endoplasmic reticulum] + CoA [endoplasmic reticulum] + physeteric acid [endoplasmic reticulum] | several | - | ACSL4 | -
(reversible) (arm) | ATP + CoA + physeteric acid => pmet_HMR_2945_REV | endoplasmic reticulum | - | ACSL4 or ACSL3 or SLC27A2 or ACSL1 or ACSL6 or ACSL5 | -
(reversible) (No1) | 0.0095785 prot_O60488 [extracellular] + pmet_HMR_2945_REV [endoplasmic reticulum] => 5-tetradecenoyl-CoA [endoplasmic reticulum] + AMP [endoplasmic reticulum] + PPi [endoplasmic reticulum] | several | - | ACSL4 | -
(reversible) (No2) | 0.0095785 prot_O95573 [extracellular] + pmet_HMR_2945_REV [endoplasmic reticulum] => 5-tetradecenoyl-CoA [endoplasmic reticulum] + AMP [endoplasmic reticulum] + PPi [endoplasmic reticulum] | several | - | ACSL3 | -
(reversible) (No3) | 0.0095785 prot_O14975 [extracellular] + pmet_HMR_2945_REV [endoplasmic reticulum] => 5-tetradecenoyl-CoA [endoplasmic reticulum] + AMP [endoplasmic reticulum] + PPi [endoplasmic reticulum] | several | - | SLC27A2 | -
(reversible) (No4) | 0.0095785 prot_P33121 [extracellular] + pmet_HMR_2945_REV [endoplasmic reticulum] => 5-tetradecenoyl-CoA [endoplasmic reticulum] + AMP [endoplasmic reticulum] + PPi [endoplasmic reticulum] | several | - | ACSL1 | -
(reversible) (No5) | 0.0095785 prot_Q9UKU0 [extracellular] + pmet_HMR_2945_REV [endoplasmic reticulum] => 5-tetradecenoyl-CoA [endoplasmic reticulum] + AMP [endoplasmic reticulum] + PPi [endoplasmic reticulum] | several | - | ACSL6 | -
(reversible) (No6) | 0.0095785 prot_Q9ULC5 [extracellular] + pmet_HMR_2945_REV [endoplasmic reticulum] => 5-tetradecenoyl-CoA [endoplasmic reticulum] + AMP [endoplasmic reticulum] + PPi [endoplasmic reticulum] | several | - | ACSL5 | -
(No2) | 0.00023148 prot_O95573 [extracellular] + pmet_HMR_2945 [endoplasmic reticulum] => ATP [endoplasmic reticulum] + CoA [endoplasmic reticulum] + physeteric acid [endoplasmic reticulum] | several | - | ACSL3 | -
(No3) | 0.00023148 prot_O14975 [extracellular] + pmet_HMR_2945 [endoplasmic reticulum] => ATP [endoplasmic reticulum] + CoA [endoplasmic reticulum] + physeteric acid [endoplasmic reticulum] | several | - | SLC27A2 | -
(No4) | 0.00023148 prot_P33121 [extracellular] + pmet_HMR_2945 [endoplasmic reticulum] => ATP [endoplasmic reticulum] + CoA [endoplasmic reticulum] + physeteric acid [endoplasmic reticulum] | several | - | ACSL1 | -
(No5) | 0.00023148 prot_Q9UKU0 [extracellular] + pmet_HMR_2945 [endoplasmic reticulum] => ATP [endoplasmic reticulum] + CoA [endoplasmic reticulum] + physeteric acid [endoplasmic reticulum] | several | - | ACSL6 | -
(No6) | 0.00023148 prot_Q9ULC5 [extracellular] + pmet_HMR_2945 [endoplasmic reticulum] => ATP [endoplasmic reticulum] + CoA [endoplasmic reticulum] + physeteric acid [endoplasmic reticulum] | several | - | ACSL5 | -
(arm) | (9E)-tetradecenoic acid + ATP + CoA => pmet_HMR_2946 | endoplasmic reticulum | - | ACSL4 or ACSL3 or SLC27A2 or ACSL1 or ACSL6 or ACSL5 | -
(No1) | 0.0095785 prot_O60488 [extracellular] + pmet_HMR_2946 [endoplasmic reticulum] => (9E)-tetradecenoyl-CoA [endoplasmic reticulum] + AMP [endoplasmic reticulum] + PPi [endoplasmic reticulum] | several | - | ACSL4 | -
(reversible) (arm) | (9E)-tetradecenoyl-CoA + AMP + PPi => pmet_HMR_2946_REV | endoplasmic reticulum | - | ACSL4 or ACSL3 or SLC27A2 or ACSL1 or ACSL6 or ACSL5 | -
(reversible) (No1) | 0.00023148 prot_O60488 [extracellular] + pmet_HMR_2946_REV [endoplasmic reticulum] => (9E)-tetradecenoic acid [endoplasmic reticulum] + ATP [endoplasmic reticulum] + CoA [endoplasmic reticulum] | several | - | ACSL4 | -
(reversible) (No2) | 0.00023148 prot_O95573 [extracellular] + pmet_HMR_2946_REV [endoplasmic reticulum] => (9E)-tetradecenoic acid [endoplasmic reticulum] + ATP [endoplasmic reticulum] + CoA [endoplasmic reticulum] | several | - | ACSL3 | -
(reversible) (No3) | 0.00023148 prot_O14975 [extracellular] + pmet_HMR_2946_REV [endoplasmic reticulum] => (9E)-tetradecenoic acid [endoplasmic reticulum] + ATP [endoplasmic reticulum] + CoA [endoplasmic reticulum] | several | - | SLC27A2 | -
(reversible) (No4) | 0.00023148 prot_P33121 [extracellular] + pmet_HMR_2946_REV [endoplasmic reticulum] => (9E)-tetradecenoic acid [endoplasmic reticulum] + ATP [endoplasmic reticulum] + CoA [endoplasmic reticulum] | several | - | ACSL1 | -
(reversible) (No5) | 0.00023148 prot_Q9UKU0 [extracellular] + pmet_HMR_2946_REV [endoplasmic reticulum] => (9E)-tetradecenoic acid [endoplasmic reticulum] + ATP [endoplasmic reticulum] + CoA [endoplasmic reticulum] | several | - | ACSL6 | -
(reversible) (No6) | 0.00023148 prot_Q9ULC5 [extracellular] + pmet_HMR_2946_REV [endoplasmic reticulum] => (9E)-tetradecenoic acid [endoplasmic reticulum] + ATP [endoplasmic reticulum] + CoA [endoplasmic reticulum] | several | - | ACSL5 | -
(No2) | 0.0095785 prot_O95573 [extracellular] + pmet_HMR_2946 [endoplasmic reticulum] => (9E)-tetradecenoyl-CoA [endoplasmic reticulum] + AMP [endoplasmic reticulum] + PPi [endoplasmic reticulum] | several | - | ACSL3 | -
(No3) | 0.0095785 prot_O14975 [extracellular] + pmet_HMR_2946 [endoplasmic reticulum] => (9E)-tetradecenoyl-CoA [endoplasmic reticulum] + AMP [endoplasmic reticulum] + PPi [endoplasmic reticulum] | several | - | SLC27A2 | -
(No4) | 0.0095785 prot_P33121 [extracellular] + pmet_HMR_2946 [endoplasmic reticulum] => (9E)-tetradecenoyl-CoA [endoplasmic reticulum] + AMP [endoplasmic reticulum] + PPi [endoplasmic reticulum] | several | - | ACSL1 | -
(No5) | 0.0095785 prot_Q9UKU0 [extracellular] + pmet_HMR_2946 [endoplasmic reticulum] => (9E)-tetradecenoyl-CoA [endoplasmic reticulum] + AMP [endoplasmic reticulum] + PPi [endoplasmic reticulum] | several | - | ACSL6 | -
(No6) | 0.0095785 prot_Q9ULC5 [extracellular] + pmet_HMR_2946 [endoplasmic reticulum] => (9E)-tetradecenoyl-CoA [endoplasmic reticulum] + AMP [endoplasmic reticulum] + PPi [endoplasmic reticulum] | several | - | ACSL5 | -
(arm) | (7Z)-tetradecenoic acid + ATP + CoA => pmet_HMR_2947 | endoplasmic reticulum | - | ACSL4 or ACSL3 or SLC27A2 or ACSL1 or ACSL6 or ACSL5 | -
(No1) | 0.0095785 prot_O60488 [extracellular] + pmet_HMR_2947 [endoplasmic reticulum] => (7Z)-tetradecenoyl-CoA [endoplasmic reticulum] + AMP [endoplasmic reticulum] + PPi [endoplasmic reticulum] | several | - | ACSL4 | -
(reversible) (arm) | (7Z)-tetradecenoyl-CoA + AMP + PPi => pmet_HMR_2947_REV | endoplasmic reticulum | - | ACSL4 or ACSL3 or SLC27A2 or ACSL1 or ACSL6 or ACSL5 | -
(reversible) (No1) | 0.00023148 prot_O60488 [extracellular] + pmet_HMR_2947_REV [endoplasmic reticulum] => (7Z)-tetradecenoic acid [endoplasmic reticulum] + ATP [endoplasmic reticulum] + CoA [endoplasmic reticulum] | several | - | ACSL4 | -
(reversible) (No2) | 0.00023148 prot_O95573 [extracellular] + pmet_HMR_2947_REV [endoplasmic reticulum] => (7Z)-tetradecenoic acid [endoplasmic reticulum] + ATP [endoplasmic reticulum] + CoA [endoplasmic reticulum] | several | - | ACSL3 | -
(reversible) (No3) | 0.00023148 prot_O14975 [extracellular] + pmet_HMR_2947_REV [endoplasmic reticulum] => (7Z)-tetradecenoic acid [endoplasmic reticulum] + ATP [endoplasmic reticulum] + CoA [endoplasmic reticulum] | several | - | SLC27A2 | -
(reversible) (No4) | 0.00023148 prot_P33121 [extracellular] + pmet_HMR_2947_REV [endoplasmic reticulum] => (7Z)-tetradecenoic acid [endoplasmic reticulum] + ATP [endoplasmic reticulum] + CoA [endoplasmic reticulum] | several | - | ACSL1 | -
(reversible) (No5) | 0.00023148 prot_Q9UKU0 [extracellular] + pmet_HMR_2947_REV [endoplasmic reticulum] => (7Z)-tetradecenoic acid [endoplasmic reticulum] + ATP [endoplasmic reticulum] + CoA [endoplasmic reticulum] | several | - | ACSL6 | -
(reversible) (No6) | 0.00023148 prot_Q9ULC5 [extracellular] + pmet_HMR_2947_REV [endoplasmic reticulum] => (7Z)-tetradecenoic acid [endoplasmic reticulum] + ATP [endoplasmic reticulum] + CoA [endoplasmic reticulum] | several | - | ACSL5 | -
(No2) | 0.0095785 prot_O95573 [extracellular] + pmet_HMR_2947 [endoplasmic reticulum] => (7Z)-tetradecenoyl-CoA [endoplasmic reticulum] + AMP [endoplasmic reticulum] + PPi [endoplasmic reticulum] | several | - | ACSL3 | -
(No3) | 0.0095785 prot_O14975 [extracellular] + pmet_HMR_2947 [endoplasmic reticulum] => (7Z)-tetradecenoyl-CoA [endoplasmic reticulum] + AMP [endoplasmic reticulum] + PPi [endoplasmic reticulum] | several | - | SLC27A2 | -
(No4) | 0.0095785 prot_P33121 [extracellular] + pmet_HMR_2947 [endoplasmic reticulum] => (7Z)-tetradecenoyl-CoA [endoplasmic reticulum] + AMP [endoplasmic reticulum] + PPi [endoplasmic reticulum] | several | - | ACSL1 | -
(No5) | 0.0095785 prot_Q9UKU0 [extracellular] + pmet_HMR_2947 [endoplasmic reticulum] => (7Z)-tetradecenoyl-CoA [endoplasmic reticulum] + AMP [endoplasmic reticulum] + PPi [endoplasmic reticulum] | several | - | ACSL6 | -
(No6) | 0.0095785 prot_Q9ULC5 [extracellular] + pmet_HMR_2947 [endoplasmic reticulum] => (7Z)-tetradecenoyl-CoA [endoplasmic reticulum] + AMP [endoplasmic reticulum] + PPi [endoplasmic reticulum] | several | - | ACSL5 | -
(arm) | AMP + pentadecanoyl-CoA + PPi => pmet_HMR_2948 | endoplasmic reticulum | - | ACSL4 or ACSL3 or SLC27A2 or ACSL1 or ACSL6 or ACSL5 | -
(No1) | 0.00023148 prot_O60488 [extracellular] + pmet_HMR_2948 [endoplasmic reticulum] => ATP [endoplasmic reticulum] + CoA [endoplasmic reticulum] + pentadecylic acid [endoplasmic reticulum] | several | - | ACSL4 | -
(reversible) (arm) | ATP + CoA + pentadecylic acid => pmet_HMR_2948_REV | endoplasmic reticulum | - | ACSL4 or ACSL3 or SLC27A2 or ACSL1 or ACSL6 or ACSL5 | -
(reversible) (No1) | 0.0095785 prot_O60488 [extracellular] + pmet_HMR_2948_REV [endoplasmic reticulum] => AMP [endoplasmic reticulum] + pentadecanoyl-CoA [endoplasmic reticulum] + PPi [endoplasmic reticulum] | several | - | ACSL4 | -
(reversible) (No2) | 0.0095785 prot_O95573 [extracellular] + pmet_HMR_2948_REV [endoplasmic reticulum] => AMP [endoplasmic reticulum] + pentadecanoyl-CoA [endoplasmic reticulum] + PPi [endoplasmic reticulum] | several | - | ACSL3 | -
(reversible) (No3) | 0.0095785 prot_O14975 [extracellular] + pmet_HMR_2948_REV [endoplasmic reticulum] => AMP [endoplasmic reticulum] + pentadecanoyl-CoA [endoplasmic reticulum] + PPi [endoplasmic reticulum] | several | - | SLC27A2 | -
(reversible) (No4) | 0.0095785 prot_P33121 [extracellular] + pmet_HMR_2948_REV [endoplasmic reticulum] => AMP [endoplasmic reticulum] + pentadecanoyl-CoA [endoplasmic reticulum] + PPi [endoplasmic reticulum] | several | - | ACSL1 | -
(reversible) (No5) | 0.0095785 prot_Q9UKU0 [extracellular] + pmet_HMR_2948_REV [endoplasmic reticulum] => AMP [endoplasmic reticulum] + pentadecanoyl-CoA [endoplasmic reticulum] + PPi [endoplasmic reticulum] | several | - | ACSL6 | -
(reversible) (No6) | 0.0095785 prot_Q9ULC5 [extracellular] + pmet_HMR_2948_REV [endoplasmic reticulum] => AMP [endoplasmic reticulum] + pentadecanoyl-CoA [endoplasmic reticulum] + PPi [endoplasmic reticulum] | several | - | ACSL5 | -
(No2) | 0.00023148 prot_O95573 [extracellular] + pmet_HMR_2948 [endoplasmic reticulum] => ATP [endoplasmic reticulum] + CoA [endoplasmic reticulum] + pentadecylic acid [endoplasmic reticulum] | several | - | ACSL3 | -
(No3) | 0.00023148 prot_O14975 [extracellular] + pmet_HMR_2948 [endoplasmic reticulum] => ATP [endoplasmic reticulum] + CoA [endoplasmic reticulum] + pentadecylic acid [endoplasmic reticulum] | several | - | SLC27A2 | -
(No4) | 0.00023148 prot_P33121 [extracellular] + pmet_HMR_2948 [endoplasmic reticulum] => ATP [endoplasmic reticulum] + CoA [endoplasmic reticulum] + pentadecylic acid [endoplasmic reticulum] | several | - | ACSL1 | -
(No5) | 0.00023148 prot_Q9UKU0 [extracellular] + pmet_HMR_2948 [endoplasmic reticulum] => ATP [endoplasmic reticulum] + CoA [endoplasmic reticulum] + pentadecylic acid [endoplasmic reticulum] | several | - | ACSL6 | -
(No6) | 0.00023148 prot_Q9ULC5 [extracellular] + pmet_HMR_2948 [endoplasmic reticulum] => ATP [endoplasmic reticulum] + CoA [endoplasmic reticulum] + pentadecylic acid [endoplasmic reticulum] | several | - | ACSL5 | -
(arm) | AMP + palmitoyl-CoA + PPi => pmet_HMR_2949 | endoplasmic reticulum | - | ACSL4 or ACSL3 or SLC27A2 or ACSL1 or ACSL6 or ACSL5 | -
(No1) | 0.00023148 prot_O60488 [extracellular] + pmet_HMR_2949 [endoplasmic reticulum] => ATP [endoplasmic reticulum] + CoA [endoplasmic reticulum] + palmitate [endoplasmic reticulum] | several | - | ACSL4 | -
(reversible) (arm) | ATP + CoA + palmitate => pmet_HMR_2949_REV | endoplasmic reticulum | - | ACSL4 or ACSL3 or SLC27A2 or ACSL1 or ACSL6 or ACSL5 | -
(reversible) (No1) | 0.0095785 prot_O60488 [extracellular] + pmet_HMR_2949_REV [endoplasmic reticulum] => AMP [endoplasmic reticulum] + palmitoyl-CoA [endoplasmic reticulum] + PPi [endoplasmic reticulum] | several | - | ACSL4 | -
(reversible) (No2) | 0.0095785 prot_O95573 [extracellular] + pmet_HMR_2949_REV [endoplasmic reticulum] => AMP [endoplasmic reticulum] + palmitoyl-CoA [endoplasmic reticulum] + PPi [endoplasmic reticulum] | several | - | ACSL3 | -
(reversible) (No3) | 0.0095785 prot_O14975 [extracellular] + pmet_HMR_2949_REV [endoplasmic reticulum] => AMP [endoplasmic reticulum] + palmitoyl-CoA [endoplasmic reticulum] + PPi [endoplasmic reticulum] | several | - | SLC27A2 | -
(reversible) (No4) | 0.0095785 prot_P33121 [extracellular] + pmet_HMR_2949_REV [endoplasmic reticulum] => AMP [endoplasmic reticulum] + palmitoyl-CoA [endoplasmic reticulum] + PPi [endoplasmic reticulum] | several | - | ACSL1 | -
(reversible) (No5) | 0.0095785 prot_Q9UKU0 [extracellular] + pmet_HMR_2949_REV [endoplasmic reticulum] => AMP [endoplasmic reticulum] + palmitoyl-CoA [endoplasmic reticulum] + PPi [endoplasmic reticulum] | several | - | ACSL6 | -
(reversible) (No6) | 0.0095785 prot_Q9ULC5 [extracellular] + pmet_HMR_2949_REV [endoplasmic reticulum] => AMP [endoplasmic reticulum] + palmitoyl-CoA [endoplasmic reticulum] + PPi [endoplasmic reticulum] | several | - | ACSL5 | -
(No2) | 0.00023148 prot_O95573 [extracellular] + pmet_HMR_2949 [endoplasmic reticulum] => ATP [endoplasmic reticulum] + CoA [endoplasmic reticulum] + palmitate [endoplasmic reticulum] | several | - | ACSL3 | -
(No3) | 0.00023148 prot_O14975 [extracellular] + pmet_HMR_2949 [endoplasmic reticulum] => ATP [endoplasmic reticulum] + CoA [endoplasmic reticulum] + palmitate [endoplasmic reticulum] | several | - | SLC27A2 | -
(No4) | 0.00023148 prot_P33121 [extracellular] + pmet_HMR_2949 [endoplasmic reticulum] => ATP [endoplasmic reticulum] + CoA [endoplasmic reticulum] + palmitate [endoplasmic reticulum] | several | - | ACSL1 | -
(No5) | 0.00023148 prot_Q9UKU0 [extracellular] + pmet_HMR_2949 [endoplasmic reticulum] => ATP [endoplasmic reticulum] + CoA [endoplasmic reticulum] + palmitate [endoplasmic reticulum] | several | - | ACSL6 | -
(No6) | 0.00023148 prot_Q9ULC5 [extracellular] + pmet_HMR_2949 [endoplasmic reticulum] => ATP [endoplasmic reticulum] + CoA [endoplasmic reticulum] + palmitate [endoplasmic reticulum] | several | - | ACSL5 | -
(arm) | 7-hexadecenoyl-CoA + AMP + PPi => pmet_HMR_2951 | endoplasmic reticulum | - | ACSL4 or ACSL3 or SLC27A2 or ACSL1 or ACSL6 or ACSL5 | -
(No1) | 0.00023148 prot_O60488 [extracellular] + pmet_HMR_2951 [endoplasmic reticulum] => 7-palmitoleic acid [endoplasmic reticulum] + ATP [endoplasmic reticulum] + CoA [endoplasmic reticulum] | several | - | ACSL4 | -
(reversible) (arm) | 7-palmitoleic acid + ATP + CoA => pmet_HMR_2951_REV | endoplasmic reticulum | - | ACSL4 or ACSL3 or SLC27A2 or ACSL1 or ACSL6 or ACSL5 | -
(reversible) (No1) | 0.0095785 prot_O60488 [extracellular] + pmet_HMR_2951_REV [endoplasmic reticulum] => 7-hexadecenoyl-CoA [endoplasmic reticulum] + AMP [endoplasmic reticulum] + PPi [endoplasmic reticulum] | several | - | ACSL4 | -
(reversible) (No2) | 0.0095785 prot_O95573 [extracellular] + pmet_HMR_2951_REV [endoplasmic reticulum] => 7-hexadecenoyl-CoA [endoplasmic reticulum] + AMP [endoplasmic reticulum] + PPi [endoplasmic reticulum] | several | - | ACSL3 | -
(reversible) (No3) | 0.0095785 prot_O14975 [extracellular] + pmet_HMR_2951_REV [endoplasmic reticulum] => 7-hexadecenoyl-CoA [endoplasmic reticulum] + AMP [endoplasmic reticulum] + PPi [endoplasmic reticulum] | several | - | SLC27A2 | -
(reversible) (No4) | 0.0095785 prot_P33121 [extracellular] + pmet_HMR_2951_REV [endoplasmic reticulum] => 7-hexadecenoyl-CoA [endoplasmic reticulum] + AMP [endoplasmic reticulum] + PPi [endoplasmic reticulum] | several | - | ACSL1 | -
(reversible) (No5) | 0.0095785 prot_Q9UKU0 [extracellular] + pmet_HMR_2951_REV [endoplasmic reticulum] => 7-hexadecenoyl-CoA [endoplasmic reticulum] + AMP [endoplasmic reticulum] + PPi [endoplasmic reticulum] | several | - | ACSL6 | -
(reversible) (No6) | 0.0095785 prot_Q9ULC5 [extracellular] + pmet_HMR_2951_REV [endoplasmic reticulum] => 7-hexadecenoyl-CoA [endoplasmic reticulum] + AMP [endoplasmic reticulum] + PPi [endoplasmic reticulum] | several | - | ACSL5 | -
(No2) | 0.00023148 prot_O95573 [extracellular] + pmet_HMR_2951 [endoplasmic reticulum] => 7-palmitoleic acid [endoplasmic reticulum] + ATP [endoplasmic reticulum] + CoA [endoplasmic reticulum] | several | - | ACSL3 | -
(No3) | 0.00023148 prot_O14975 [extracellular] + pmet_HMR_2951 [endoplasmic reticulum] => 7-palmitoleic acid [endoplasmic reticulum] + ATP [endoplasmic reticulum] + CoA [endoplasmic reticulum] | several | - | SLC27A2 | -
(No4) | 0.00023148 prot_P33121 [extracellular] + pmet_HMR_2951 [endoplasmic reticulum] => 7-palmitoleic acid [endoplasmic reticulum] + ATP [endoplasmic reticulum] + CoA [endoplasmic reticulum] | several | - | ACSL1 | -
(No5) | 0.00023148 prot_Q9UKU0 [extracellular] + pmet_HMR_2951 [endoplasmic reticulum] => 7-palmitoleic acid [endoplasmic reticulum] + ATP [endoplasmic reticulum] + CoA [endoplasmic reticulum] | several | - | ACSL6 | -
(No6) | 0.00023148 prot_Q9ULC5 [extracellular] + pmet_HMR_2951 [endoplasmic reticulum] => 7-palmitoleic acid [endoplasmic reticulum] + ATP [endoplasmic reticulum] + CoA [endoplasmic reticulum] | several | - | ACSL5 | -
(arm) | AMP + palmitoleoyl-CoA + PPi => pmet_HMR_2952 | endoplasmic reticulum | - | ACSL4 or ACSL3 or SLC27A2 or ACSL1 or ACSL6 or ACSL5 | -
(No1) | 0.00023148 prot_O60488 [extracellular] + pmet_HMR_2952 [endoplasmic reticulum] => ATP [endoplasmic reticulum] + CoA [endoplasmic reticulum] + palmitolate [endoplasmic reticulum] | several | - | ACSL4 | -
(reversible) (arm) | ATP + CoA + palmitolate => pmet_HMR_2952_REV | endoplasmic reticulum | - | ACSL4 or ACSL3 or SLC27A2 or ACSL1 or ACSL6 or ACSL5 | -
(reversible) (No1) | 0.0095785 prot_O60488 [extracellular] + pmet_HMR_2952_REV [endoplasmic reticulum] => AMP [endoplasmic reticulum] + palmitoleoyl-CoA [endoplasmic reticulum] + PPi [endoplasmic reticulum] | several | - | ACSL4 | -
(reversible) (No2) | 0.0095785 prot_O95573 [extracellular] + pmet_HMR_2952_REV [endoplasmic reticulum] => AMP [endoplasmic reticulum] + palmitoleoyl-CoA [endoplasmic reticulum] + PPi [endoplasmic reticulum] | several | - | ACSL3 | -
(reversible) (No3) | 0.0095785 prot_O14975 [extracellular] + pmet_HMR_2952_REV [endoplasmic reticulum] => AMP [endoplasmic reticulum] + palmitoleoyl-CoA [endoplasmic reticulum] + PPi [endoplasmic reticulum] | several | - | SLC27A2 | -
(reversible) (No4) | 0.0095785 prot_P33121 [extracellular] + pmet_HMR_2952_REV [endoplasmic reticulum] => AMP [endoplasmic reticulum] + palmitoleoyl-CoA [endoplasmic reticulum] + PPi [endoplasmic reticulum] | several | - | ACSL1 | -
(reversible) (No5) | 0.0095785 prot_Q9UKU0 [extracellular] + pmet_HMR_2952_REV [endoplasmic reticulum] => AMP [endoplasmic reticulum] + palmitoleoyl-CoA [endoplasmic reticulum] + PPi [endoplasmic reticulum] | several | - | ACSL6 | -
(reversible) (No6) | 0.0095785 prot_Q9ULC5 [extracellular] + pmet_HMR_2952_REV [endoplasmic reticulum] => AMP [endoplasmic reticulum] + palmitoleoyl-CoA [endoplasmic reticulum] + PPi [endoplasmic reticulum] | several | - | ACSL5 | -
(No2) | 0.00023148 prot_O95573 [extracellular] + pmet_HMR_2952 [endoplasmic reticulum] => ATP [endoplasmic reticulum] + CoA [endoplasmic reticulum] + palmitolate [endoplasmic reticulum] | several | - | ACSL3 | -
(No3) | 0.00023148 prot_O14975 [extracellular] + pmet_HMR_2952 [endoplasmic reticulum] => ATP [endoplasmic reticulum] + CoA [endoplasmic reticulum] + palmitolate [endoplasmic reticulum] | several | - | SLC27A2 | -
(No4) | 0.00023148 prot_P33121 [extracellular] + pmet_HMR_2952 [endoplasmic reticulum] => ATP [endoplasmic reticulum] + CoA [endoplasmic reticulum] + palmitolate [endoplasmic reticulum] | several | - | ACSL1 | -
(No5) | 0.00023148 prot_Q9UKU0 [extracellular] + pmet_HMR_2952 [endoplasmic reticulum] => ATP [endoplasmic reticulum] + CoA [endoplasmic reticulum] + palmitolate [endoplasmic reticulum] | several | - | ACSL6 | -
(No6) | 0.00023148 prot_Q9ULC5 [extracellular] + pmet_HMR_2952 [endoplasmic reticulum] => ATP [endoplasmic reticulum] + CoA [endoplasmic reticulum] + palmitolate [endoplasmic reticulum] | several | - | ACSL5 | -
(arm) | AMP + heptadecanoyl-CoA + PPi => pmet_HMR_2954 | endoplasmic reticulum | - | ACSL4 or ACSL3 or SLC27A2 or ACSL1 or ACSL6 or ACSL5 | -
(No1) | 0.00023148 prot_O60488 [extracellular] + pmet_HMR_2954 [endoplasmic reticulum] => ATP [endoplasmic reticulum] + CoA [endoplasmic reticulum] + margaric acid [endoplasmic reticulum] | several | - | ACSL4 | -
(reversible) (arm) | ATP + CoA + margaric acid => pmet_HMR_2954_REV | endoplasmic reticulum | - | ACSL4 or ACSL3 or SLC27A2 or ACSL1 or ACSL6 or ACSL5 | -
(reversible) (No1) | 0.0095785 prot_O60488 [extracellular] + pmet_HMR_2954_REV [endoplasmic reticulum] => AMP [endoplasmic reticulum] + heptadecanoyl-CoA [endoplasmic reticulum] + PPi [endoplasmic reticulum] | several | - | ACSL4 | -
(reversible) (No2) | 0.0095785 prot_O95573 [extracellular] + pmet_HMR_2954_REV [endoplasmic reticulum] => AMP [endoplasmic reticulum] + heptadecanoyl-CoA [endoplasmic reticulum] + PPi [endoplasmic reticulum] | several | - | ACSL3 | -
(reversible) (No3) | 0.0095785 prot_O14975 [extracellular] + pmet_HMR_2954_REV [endoplasmic reticulum] => AMP [endoplasmic reticulum] + heptadecanoyl-CoA [endoplasmic reticulum] + PPi [endoplasmic reticulum] | several | - | SLC27A2 | -
(reversible) (No4) | 0.0095785 prot_P33121 [extracellular] + pmet_HMR_2954_REV [endoplasmic reticulum] => AMP [endoplasmic reticulum] + heptadecanoyl-CoA [endoplasmic reticulum] + PPi [endoplasmic reticulum] | several | - | ACSL1 | -
(reversible) (No5) | 0.0095785 prot_Q9UKU0 [extracellular] + pmet_HMR_2954_REV [endoplasmic reticulum] => AMP [endoplasmic reticulum] + heptadecanoyl-CoA [endoplasmic reticulum] + PPi [endoplasmic reticulum] | several | - | ACSL6 | -
(reversible) (No6) | 0.0095785 prot_Q9ULC5 [extracellular] + pmet_HMR_2954_REV [endoplasmic reticulum] => AMP [endoplasmic reticulum] + heptadecanoyl-CoA [endoplasmic reticulum] + PPi [endoplasmic reticulum] | several | - | ACSL5 | -
(No2) | 0.00023148 prot_O95573 [extracellular] + pmet_HMR_2954 [endoplasmic reticulum] => ATP [endoplasmic reticulum] + CoA [endoplasmic reticulum] + margaric acid [endoplasmic reticulum] | several | - | ACSL3 | -